One subsystem of AGORA2 Campylobacter fetus subsp venerealis NCTC 10354, a genome-scale metabolic model of Campylobacter fetus subsp venerealis NCTC 10354, version 2.01: 134 reactions and 30 genes.

reaction | equation | compartment | EC | gene rule | PMID
14-methyl-hexa-decanoyl-ACP[acyl-carrier-protein] transferase | 14-methyl-hexa-decanoyl-ACP + CoA <=> acyl carrier protein + fa12coa,Anteiso-C17:0 CoA Anteisoheptadecanoyl-CoA | cytosol | 2.3.1.180 | fabD [WP_002850523.1] or CFV354_RS08155 | -
2-methylbutanoyl-CoA[acyl-carrier-protein] transferase | 2-methylbutanoyl-CoA(4-) + acyl carrier protein <=> 2-methylbutanoyl-ACP,2-methylbutyryl-ACP + CoA | cytosol | 2.3.1.180 | CFV354_RS08155 or fabD [WP_002850523.1] | -
12-methyl-tetra-decanoyl-ACP[acyl-carrier-protein] transferase | 12-methyl-tetra-decanoyl-ACP + CoA <=> acyl carrier protein + fa4coa,Anteiso-C15:0 CoA Anteisopentadecanoyl-CoA | cytosol | 2.3.1.180 | CFV354_RS08155 or fabD [WP_002850523.1] | -
2-methylpropionyl-CoA[acyl-carrier-protein] transferase | acyl carrier protein + isobutyryl-CoA(4-) <=> 2-methylpropionyl-ACP,isobutyryl-ACP + CoA | cytosol | 2.3.1.180 | fabD [WP_002850523.1] or CFV354_RS08155 | -
14-methyl-pentadecanoyl-ACP[acyl-carrier-protein] transferase | 14-methyl-pentadecanoyl-ACP + CoA <=> acyl carrier protein + fa6coa,Iso-C16:0 CoA Isohexadecanoyl-CoA | cytosol | 2.3.1.180 | fabD [WP_002850523.1] or CFV354_RS08155 | -
15-methyl-hexa-decanoyl-ACP[acyl-carrier-protein] transferase | 15-methyl-hexa-decanoyl-ACP + CoA <=> acyl carrier protein + fa11coa, Iso-C17:0 CoA Isoheptadecanoyl-CoA | cytosol | 2.3.1.180 | fabD [WP_002850523.1] or CFV354_RS08155 | -
13-methyl-tetra-decanoyl-ACP[acyl-carrier-protein] transferase | 13-methyl-tetra-decanoyl-ACP + CoA <=> acyl carrier protein + fa3coa,Iso-C15:0 CoA Isopentadecanoyl-CoA | cytosol | 2.3.1.180 | fabD [WP_002850523.1] or CFV354_RS08155 | -
12-methyl-tridecanoyl-ACP[acyl-carrier-protein] transferase | 12-methyl-tridecanoyl-ACP + CoA <=> acyl carrier protein + fa1coa,Iso-C14:0 CoA Isotetradecanoyl-CoA | cytosol | 2.3.1.180 | fabD [WP_002850523.1] or CFV354_RS08155 | -
3-methylbutanoyl-CoA[acyl-carrier-protein] transferase | acyl carrier protein + Isovaleryl-CoA <=> 3-methylbutanoyl-ACP,isovaleryl-ACP + CoA | cytosol | 2.3.1.180 | CFV354_RS08155 or fabD [WP_002850523.1] | -
hexadecanoyl-ACP[acyl-carrier-protein] transferase | CoA + Palmitoyl-ACP (n-C16:0ACP) <=> acyl carrier protein + Palmitoyl-CoA (n-C16:0CoA) | cytosol | 2.3.1.180 | fabD [WP_002850523.1] or CFV354_RS08155 | -
stearyl-ACP[acyl-carrier-protein] transferase | CoA + Octadecanoyl-ACP (n-C18:0ACP) <=> acyl carrier protein + Stearoyl-CoA (n-C18:0CoA) | cytosol | 2.3.1.180 | fabD [WP_002850523.1] or CFV354_RS08155 | -
tetradecanoyl-ACP[acyl-carrier-protein] transferase | CoA + Myristoyl-ACP (n-C14:0ACP) <=> acyl carrier protein + Tetradecanoyl-CoA (n-C14:0CoA) | cytosol | 2.3.1.180 | CFV354_RS08155 or fabD [WP_002850523.1] | -
myristoyl-1-acylglycerol-3-phosphate O-acyltransferase | 1-tetradecanoyl-sn-glycerol 3-phosphate + Tetradecanoyl-CoA (n-C14:0CoA) => CoA + 1,2-ditetradecanoyl-sn-glycerol 3-phosphate | cytosol | 2.3.1.51 | GZ985_RS04690 [WP_011732014.1] or CFV354_RS05040 | -
CDP-diacylglycerol synthetase (n-C14:0) | CTP + H+ + 1,2-ditetradecanoyl-sn-glycerol 3-phosphate => CDP-1,2-ditetradecanoylglycerol + Diphosphate | cytosol | 2.7.7.41 | CFV354_RS01350 or GZ985_RS01050 [WP_002848237.1] | -
Phosphatidylglycerol synthase (n-C14:0) | CDP-1,2-ditetradecanoylglycerol + Glycerol 3-phosphate => CMP + H+ + Phosphatidylglycerophosphate (ditetradecanoyl, n-C14:0) | cytosol | 2.7.8.5 | pgsA [WP_002849224.1] or CFV354_RS04220 | -
phosphatidylglycerol phosphate phosphatase (n-C14:0) | H2O + Phosphatidylglycerophosphate (ditetradecanoyl, n-C14:0) => Phosphatidylglycerol (ditetradecanoyl, n-C14:0) + phosphate | cytosol | 3.1.3.27 | CFV354_RS02330 or WP_002848603.1 | -
Phosphatidylserine syntase (n-C14:0) | CDP-1,2-ditetradecanoylglycerol + L-serine => CMP + H+ + phosphatidylserine (ditetradecanoyl, n-C14:0) | cytosol | 2.7.8.8 | CFV354_RS07105 or pssA [WP_002850161.1] | -
Phosphatidylserine decarboxylase (n-C14:0) | H+ + phosphatidylserine (ditetradecanoyl, n-C14:0) => CO2 + phosphatidylethanolamine (ditetradecanoyl, n-C14:0) | cytosol | 4.1.1.65 | GZ985_RS06605 [WP_002850163.1] or WP_002849807.1 or CFV354_RS06050 | -
stearoyl-1-acylglycerol-3-phosphate O-acyltransferase | 1-octadecanoyl-sn-glycerol 3-phosphate + Stearoyl-CoA (n-C18:0CoA) => CoA + 1,2-dioctadecanoyl-sn-glycerol 3-phosphate | cytosol | 2.3.1.51 | CFV354_RS05040 or GZ985_RS04690 [WP_011732014.1] | -
CDP-diacylglycerol synthetase (n-C18:0) | CTP + H+ + 1,2-dioctadecanoyl-sn-glycerol 3-phosphate => CDP-1,2-dioctadecanoylglycerol + Diphosphate | cytosol | 2.7.7.41 | GZ985_RS01050 [WP_002848237.1] or CFV354_RS01350 | -
Phosphatidylglycerol synthase (n-C18:0) | CDP-1,2-dioctadecanoylglycerol + Glycerol 3-phosphate => CMP + H+ + Phosphatidylglycerophosphate (dioctadecanoyl, n-C18:0) | cytosol | 2.7.8.5 | pgsA [WP_002849224.1] or CFV354_RS04220 | -
phosphatidylglycerol phosphate phosphatase (n-C18:0) | H2O + Phosphatidylglycerophosphate (dioctadecanoyl, n-C18:0) => Phosphatidylglycerol (dioctadecanoyl, n-C18:0) + phosphate | cytosol | 3.1.3.27 | WP_002848603.1 or CFV354_RS02330 | -
stearoyl-cardiolipin synthase | 2 Phosphatidylglycerol (dioctadecanoyl, n-C18:0) <=> cardiolipin (tetraoctadecanoyl, n-C18:0) + Glycerol | cytosol | 2.7.8.- | - | -
anteisoheptadecanoyl-cardiolipin synthase | 2 Phosphatidylglycerol (14-methyl-hexadecanoyl, anteiso-C17) <=> cardiolipin (14-methyl-hexadecanoyl, anteiso-C17) + Glycerol | cytosol | 2.7.8.- | - | -
isoheptadecanoyl-cardiolipin synthase | 2 Phosphatidylglycerol (15-methyl-hexadecanoyl, iso-C17) <=> cardiolipin (15-methyl-hexadecanoyl, iso-C17) + Glycerol | cytosol | 2.7.8.- | - | -
Phosphatidylserine syntase (n-C18:0) | CDP-1,2-dioctadecanoylglycerol + L-serine => CMP + H+ + phosphatidylserine (dioctadecanoyl, n-C18:0) | cytosol | 2.7.8.8 | CFV354_RS07105 or pssA [WP_002850161.1] | -
Phosphatidylserine decarboxylase (n-C18:0) | H+ + phosphatidylserine (dioctadecanoyl, n-C18:0) => CO2 + phosphatidylethanolamine (dioctadecanoyl, n-C18:0) | cytosol | 4.1.1.65 | GZ985_RS06605 [WP_002850163.1] or CFV354_RS06050 or WP_002849807.1 | -
palmitoyl-1-acylglycerol-3-phosphate O-acyltransferase | 1-hexadecanoyl-sn-glycerol 3-phosphate + Palmitoyl-CoA (n-C16:0CoA) => CoA + 1,2-dihexadecanoyl-sn-glycerol 3-phosphate | cytosol | 2.3.1.51 | GZ985_RS04690 [WP_011732014.1] or CFV354_RS05040 | -
CDP-diacylglycerol synthetase (n-C16:0) | CTP + H+ + 1,2-dihexadecanoyl-sn-glycerol 3-phosphate => CDP-1,2-dihexadecanoylglycerol + Diphosphate | cytosol | 2.7.7.41 | CFV354_RS01350 or GZ985_RS01050 [WP_002848237.1] | -
Phosphatidylglycerol synthase (n-C16:0) | CDP-1,2-dihexadecanoylglycerol + Glycerol 3-phosphate => CMP + H+ + Phosphatidylglycerophosphate (dihexadecanoyl, n-C16:0) | cytosol | 2.7.8.5 | CFV354_RS04220 or pgsA [WP_002849224.1] | -
phosphatidylglycerol phosphate phosphatase (n-C16:0) | H2O + Phosphatidylglycerophosphate (dihexadecanoyl, n-C16:0) => Phosphatidylglycerol (dihexadecanoyl, n-C16:0) + phosphate | cytosol | 3.1.3.27 | CFV354_RS02330 or WP_002848603.1 | -
Phosphatidylserine syntase (n-C16:0) | CDP-1,2-dihexadecanoylglycerol + L-serine => CMP + H+ + phosphatidylserine (dihexadecanoyl, n-C16:0) | cytosol | 2.7.8.8 | CFV354_RS07105 or pssA [WP_002850161.1] | -
Phosphatidylserine decarboxylase (n-C16:0) | H+ + phosphatidylserine (dihexadecanoyl, n-C16:0) => CO2 + phosphatidylethanolamine (dihexadecanoyl, n-C16:0) | cytosol | 4.1.1.65 | GZ985_RS06605 [WP_002850163.1] or WP_002849807.1 or CFV354_RS06050 | -
isotetradecanoyl-1-acylglycerol-3-phosphate O-acyltransferase | 1-isotetradecanoyl-sn-glycerol 3-phosphate (12-methyl-tridecanoyl, iso-C14) + fa1coa,Iso-C14:0 CoA Isotetradecanoyl-CoA => CoA + H+ + 1,2-diisotetradecanoyl-sn-glycerol 3-phosphate (12-methyl-tridecanoyl, iso-C14) | cytosol | 2.3.1.51 | CFV354_RS05040 or GZ985_RS04690 [WP_011732014.1] | -
isotetradecanoyl-phosphatidate cytidylyltransferase | CTP + H+ + 1,2-diisotetradecanoyl-sn-glycerol 3-phosphate (12-methyl-tridecanoyl, iso-C14) => CDP-1,2-diisotetradecanoylglycerol (12-methyl-tridecanoyl, iso-C14) + Diphosphate | cytosol | 2.7.7.41 | CFV354_RS01350 or GZ985_RS01050 [WP_002848237.1] | -
isotetradecanoyl-CDPdiacylglycerolsn-glycerol-3-phosphate 3-phosphatidyltransferase | CDP-1,2-diisotetradecanoylglycerol (12-methyl-tridecanoyl, iso-C14) + Glycerol 3-phosphate => CMP + H+ + Phosphatidylglycerophosphate (12-methyltridecanoyl, iso-C14) | cytosol | 2.7.8.5 | CFV354_RS04220 or pgsA [WP_002849224.1] | -
isotetradecanoyl-Phosphatidylglycerophosphate phosphohydrolase | H2O + Phosphatidylglycerophosphate (12-methyltridecanoyl, iso-C14) => Phosphatidylglycerol (12-methyltridecanoyl, iso-C14) + phosphate | cytosol | 3.1.3.27 | CFV354_RS02330 or WP_002848603.1 | -
isotetradecanoyl-CDPdiacylglycerol-serine O-phosphatidyltransferase | CDP-1,2-diisotetradecanoylglycerol (12-methyl-tridecanoyl, iso-C14) + L-serine => CMP + H+ + Phosphatidylserine (12-methyl-tridecanoyl, iso-C14) | cytosol | 2.7.8.8 | pssA [WP_002850161.1] or CFV354_RS07105 | -
isotetradecanoyl-phosphatidylserine decarboxylase | H+ + Phosphatidylserine (12-methyl-tridecanoyl, iso-C14) => CO2 + Phosphatidylethanolamine (12-methyl-tridecanoyl, iso-C14) | cytosol | 4.1.1.65 | CFV354_RS06050 or WP_002849807.1 or GZ985_RS06605 [WP_002850163.1] | -
isotetradecanoyl-glycerol-3-phosphate O-acyltransferase | Glycerol 3-phosphate + H+ + fa1coa,Iso-C14:0 CoA Isotetradecanoyl-CoA => 1-isotetradecanoyl-sn-glycerol 3-phosphate (12-methyl-tridecanoyl, iso-C14) + CoA | cytosol | 2.3.1.15 | plsY [WP_002848297.1] or (unknown gene and CFV354_RS01505) | -
isopentadecanoyl-1-acylglycerol-3-phosphate O-acyltransferase | 1-isopentadecanoyl-sn-glycerol 3-phosphate (13-methyl-tetradecanoyl, iso-C15) + fa3coa,Iso-C15:0 CoA Isopentadecanoyl-CoA => CoA + H+ + 1,2-diisopentadecanoyl-sn-glycerol 3-phosphate (13-methyl-tetradecanoyl, iso-C15) | cytosol | 2.3.1.51 | GZ985_RS04690 [WP_011732014.1] or CFV354_RS05040 | -
isopentadecanoyl-phosphatidate cytidylyltransferase | CTP + H+ + 1,2-diisopentadecanoyl-sn-glycerol 3-phosphate (13-methyl-tetradecanoyl, iso-C15) => CDP-1,2-diisopentadecanoylglycerol (13-methyl-tetradecanoyl, iso-C15) + Diphosphate | cytosol | 2.7.7.41 | CFV354_RS01350 or GZ985_RS01050 [WP_002848237.1] | -
isopentadecanoyl-CDPdiacylglycerolsn-glycerol-3-phosphate 3-phosphatidyltransferase | CDP-1,2-diisopentadecanoylglycerol (13-methyl-tetradecanoyl, iso-C15) + Glycerol 3-phosphate => CMP + H+ + Phosphatidylglycerophosphate (13-methyltetradecanoyl, iso-C15) | cytosol | 2.7.8.5 | pgsA [WP_002849224.1] or CFV354_RS04220 | -
isopentadecanoyl-Phosphatidylglycerophosphate phosphohydrolase | H2O + Phosphatidylglycerophosphate (13-methyltetradecanoyl, iso-C15) => Phosphatidylglycerol (13-methyltetradecanoyl, iso-C15) + phosphate | cytosol | 3.1.3.27 | CFV354_RS02330 or WP_002848603.1 | -
isopentadecanoyl-CDPdiacylglycerol-serine O-phosphatidyltransferase | CDP-1,2-diisopentadecanoylglycerol (13-methyl-tetradecanoyl, iso-C15) + L-serine => CMP + H+ + Phosphatidylserine (13-methyl-tetradecanoyl, iso-C15) | cytosol | 2.7.8.8 | CFV354_RS07105 or pssA [WP_002850161.1] | -
isopentadecanoyl-phosphatidylserine decarboxylase | H+ + Phosphatidylserine (13-methyl-tetradecanoyl, iso-C15) => CO2 + Phosphatidylethanolamine (13-methyl-tetradecanoyl, iso-C15) | cytosol | 4.1.1.65 | CFV354_RS06050 or WP_002849807.1 or GZ985_RS06605 [WP_002850163.1] | -
isopentadecanoyl-glycerol-3-phosphate O-acyltransferase | Glycerol 3-phosphate + H+ + fa3coa,Iso-C15:0 CoA Isopentadecanoyl-CoA => 1-isopentadecanoyl-sn-glycerol 3-phosphate (13-methyl-tetradecanoyl, iso-C15) + CoA | cytosol | 2.3.1.15 | plsY [WP_002848297.1] or (CFV354_RS01505 and unknown gene) | -
isoheptadecanoyl-1-acylglycerol-3-phosphate O-acyltransferase | 1-isoheptadecanoyl-sn-glycerol 3-phosphate (15-methyl-hexadecanoyl, iso-C17) + fa11coa, Iso-C17:0 CoA Isoheptadecanoyl-CoA => CoA + 1,2-diisoheptadecanoyl-sn-glycerol 3-phosphate (15-methyl-hexadecanoyl, iso-C17) | cytosol | 2.3.1.51 | GZ985_RS04690 [WP_011732014.1] or CFV354_RS05040 | -
isoheptadecanoyl-phosphatidate cytidylyltransferase | CTP + H+ + 1,2-diisoheptadecanoyl-sn-glycerol 3-phosphate (15-methyl-hexadecanoyl, iso-C17) => CDP-1,2-diisoheptadecanoylglycerol (15-methyl-hexadecanoyl, iso-C17) + Diphosphate | cytosol | 2.7.7.41 | CFV354_RS01350 or GZ985_RS01050 [WP_002848237.1] | -
isoheptadecanoyl-CDPdiacylglycerolsn-glycerol-3-phosphate 3-phosphatidyltransferase | CDP-1,2-diisoheptadecanoylglycerol (15-methyl-hexadecanoyl, iso-C17) + Glycerol 3-phosphate => CMP + H+ + Phosphatidylglycerophosphate (15-methyl-hexadecanoyl, iso-C17) | cytosol | 2.7.8.5 | pgsA [WP_002849224.1] or CFV354_RS04220 | -
isoheptadecanoyl-Phosphatidylglycerophosphate phosphohydrolase | H2O + Phosphatidylglycerophosphate (15-methyl-hexadecanoyl, iso-C17) => Phosphatidylglycerol (15-methyl-hexadecanoyl, iso-C17) + phosphate | cytosol | 3.1.3.27 | CFV354_RS02330 or WP_002848603.1 | -
isoheptadecanoyl-CDPdiacylglycerol-serine O-phosphatidyltransferase | CDP-1,2-diisoheptadecanoylglycerol (15-methyl-hexadecanoyl, iso-C17) + L-serine => CMP + H+ + Phosphatidylserine (15-methyl-hexadecanoyl, iso-C17) | cytosol | 2.7.8.8 | CFV354_RS07105 or pssA [WP_002850161.1] | -
isoheptadecanoyl-phosphatidylserine decarboxylase | H+ + Phosphatidylserine (15-methyl-hexadecanoyl, iso-C17) => CO2 + Phosphatidylethanolamine (15-methyl-hexadecanoyl, iso-C17) | cytosol | 4.1.1.65 | WP_002849807.1 or CFV354_RS06050 or GZ985_RS06605 [WP_002850163.1] | -
isoheptadecanoyl-glycerol-3-phosphate O-acyltransferase | Glycerol 3-phosphate + fa11coa, Iso-C17:0 CoA Isoheptadecanoyl-CoA => 1-isoheptadecanoyl-sn-glycerol 3-phosphate (15-methyl-hexadecanoyl, iso-C17) + CoA | cytosol | 2.3.1.15 | plsY [WP_002848297.1] or (CFV354_RS01505 and unknown gene) | -
isohexadecanoyl-1-acylglycerol-3-phosphate O-acyltransferase | 1-isohexadecanoyl-sn-glycerol 3-phosphate (14-methyl-pentadecanoyl, iso-C16) + fa6coa,Iso-C16:0 CoA Isohexadecanoyl-CoA => CoA + H+ + 1,2-diisohexadecanoyl-sn-glycerol 3-phosphate (14-methyl-pentadecanoyl, iso-C16) | cytosol | 2.3.1.51 | CFV354_RS05040 or GZ985_RS04690 [WP_011732014.1] | -
isohexadecanoyl-phosphatidate cytidylyltransferase | CTP + H+ + 1,2-diisohexadecanoyl-sn-glycerol 3-phosphate (14-methyl-pentadecanoyl, iso-C16) => CDP-1,2-diisohexadecanoylglycerol (14-methyl-pentadecanoyl, iso-C16) + Diphosphate | cytosol | 2.7.7.41 | CFV354_RS01350 or GZ985_RS01050 [WP_002848237.1] | -
isohexadecanoyl-CDPdiacylglycerolsn-glycerol-3-phosphate 3-phosphatidyltransferase | CDP-1,2-diisohexadecanoylglycerol (14-methyl-pentadecanoyl, iso-C16) + Glycerol 3-phosphate => CMP + H+ + Phosphatidylglycerophosphate (14-methylpentadecanoyl, iso-C16) | cytosol | 2.7.8.5 | CFV354_RS04220 or pgsA [WP_002849224.1] | -
isohexadecanoyl-Phosphatidylglycerophosphate phosphohydrolase | H2O + Phosphatidylglycerophosphate (14-methylpentadecanoyl, iso-C16) => Phosphatidylglycerol (14-methylpentadecanoyl, iso-C16) + phosphate | cytosol | 3.1.3.27 | CFV354_RS02330 or WP_002848603.1 | -
isohexadecanoyl-CDPdiacylglycerol-serine O-phosphatidyltransferase | CDP-1,2-diisohexadecanoylglycerol (14-methyl-pentadecanoyl, iso-C16) + L-serine => CMP + H+ + Phosphatidylserine (14-methyl-pentadecanoyl, iso-C16) | cytosol | 2.7.8.8 | pssA [WP_002850161.1] or CFV354_RS07105 | -
isohexadecanoyl-phosphatidylserine decarboxylase | H+ + Phosphatidylserine (14-methyl-pentadecanoyl, iso-C16) => CO2 + Phosphatidylethanolamine (14-methyl-pentadecanoyl, iso-C16) | cytosol | 4.1.1.65 | WP_002849807.1 or CFV354_RS06050 or GZ985_RS06605 [WP_002850163.1] | -
isohexadecanoyl-glycerol-3-phosphate O-acyltransferase | Glycerol 3-phosphate + H+ + fa6coa,Iso-C16:0 CoA Isohexadecanoyl-CoA => 1-isohexadecanoyl-sn-glycerol 3-phosphate (14-methyl-pentadecanoyl, iso-C16) + CoA | cytosol | 2.3.1.15 | plsY [WP_002848297.1] or (CFV354_RS01505 and unknown gene) | -
anteisopentadecanoyl-1-acylglycerol-3-phosphate O-acyltransferase | 1-anteisopentadecanoyl-sn-glycerol 3-phosphate (12-methyl-tetradecanoyl, anteiso-C15) + fa4coa,Anteiso-C15:0 CoA Anteisopentadecanoyl-CoA => CoA + H+ + 1,2-dianteisopentadecanoyl-sn-glycerol 3-phosphate (12-methyl-tetradecanoyl, anteiso-C15) | cytosol | 2.3.1.51 | GZ985_RS04690 [WP_011732014.1] or CFV354_RS05040 | -
anteisopentadecanoyl-phosphatidate cytidylyltransferase | CTP + H+ + 1,2-dianteisopentadecanoyl-sn-glycerol 3-phosphate (12-methyl-tetradecanoyl, anteiso-C15) => CDP-1,2-dianteisopentadecanoylglycerol (12-methyl-tetradecanoyl, anteiso-C15) + Diphosphate | cytosol | 2.7.7.41 | GZ985_RS01050 [WP_002848237.1] or CFV354_RS01350 | -
anteisopentadecanoyl-CDPdiacylglycerolsn-glycerol-3-phosphate 3-phosphatidyltransferase | CDP-1,2-dianteisopentadecanoylglycerol (12-methyl-tetradecanoyl, anteiso-C15) + Glycerol 3-phosphate => CMP + H+ + Phosphatidylglycerophosphate (12-methyl-tetradecanoyl, anteiso-C15) | cytosol | 2.7.8.5 | CFV354_RS04220 or pgsA [WP_002849224.1] | -
anteisopentadecanoyl-Phosphatidylglycerophosphate phosphohydrolase | H2O + Phosphatidylglycerophosphate (12-methyl-tetradecanoyl, anteiso-C15) => Phosphatidylglycerol (12-methyl-tetradecanoyl, anteiso-C15) + phosphate | cytosol | 3.1.3.27 | CFV354_RS02330 or WP_002848603.1 | -
anteisopentadecanoyl-CDPdiacylglycerol-serine O-phosphatidyltransferase | CDP-1,2-dianteisopentadecanoylglycerol (12-methyl-tetradecanoyl, anteiso-C15) + L-serine => CMP + H+ + Phosphatidylserine (12-methyl-tetradecanoyl, anteiso-C15) | cytosol | 2.7.8.8 | pssA [WP_002850161.1] or CFV354_RS07105 | -
anteisopentadecanoyl-phosphatidylserine decarboxylase | H+ + Phosphatidylserine (12-methyl-tetradecanoyl, anteiso-C15) => CO2 + Phosphatidylethanolamine (12-methyl-tetradecanoyl, anteiso-C15) | cytosol | 4.1.1.65 | GZ985_RS06605 [WP_002850163.1] or WP_002849807.1 or CFV354_RS06050 | -
anteisopentadecanoyl-glycerol-3-phosphate O-acyltransferase | fa4coa,Anteiso-C15:0 CoA Anteisopentadecanoyl-CoA + Glycerol 3-phosphate + H+ => 1-anteisopentadecanoyl-sn-glycerol 3-phosphate (12-methyl-tetradecanoyl, anteiso-C15) + CoA | cytosol | 2.3.1.15 | plsY [WP_002848297.1] or (CFV354_RS01505 and unknown gene) | -
anteisoheptadecanoyl-1-acylglycerol-3-phosphate O-acyltransferase | 1-anteisoheptadecanoyl-sn-glycerol 3-phosphate (14-methyl-hexadecanoyl, anteiso-C17) + fa12coa,Anteiso-C17:0 CoA Anteisoheptadecanoyl-CoA => CoA + 1,2-dianteisoheptadecanoyl-sn-glycerol 3-phosphate (14-methyl-hexadecanoyl, anteiso-C17) | cytosol | 2.3.1.51 | CFV354_RS05040 or GZ985_RS04690 [WP_011732014.1] | -
anteisoheptadecanoyl-phosphatidate cytidylyltransferase | CTP + H+ + 1,2-dianteisoheptadecanoyl-sn-glycerol 3-phosphate (14-methyl-hexadecanoyl, anteiso-C17) => CDP-1,2-dianteisoheptadecanoylglycerol (14-methyl-hexadecanoyl, anteiso-C17) + Diphosphate | cytosol | 2.7.7.41 | GZ985_RS01050 [WP_002848237.1] or CFV354_RS01350 | -
anteisoheptadecanoyl-CDPdiacylglycerolsn-glycerol-3-phosphate 3-phosphatidyltransferase | CDP-1,2-dianteisoheptadecanoylglycerol (14-methyl-hexadecanoyl, anteiso-C17) + Glycerol 3-phosphate => CMP + H+ + Phosphatidylglycerophosphate (14-methyl-hexadecanoyl, anteiso-C17) | cytosol | 2.7.8.5 | CFV354_RS04220 or pgsA [WP_002849224.1] | -
anteisoheptadecanoyl-Phosphatidylglycerophosphate phosphohydrolase | H2O + Phosphatidylglycerophosphate (14-methyl-hexadecanoyl, anteiso-C17) => Phosphatidylglycerol (14-methyl-hexadecanoyl, anteiso-C17) + phosphate | cytosol | 3.1.3.27 | WP_002848603.1 or CFV354_RS02330 | -
anteisoheptadecanoyl-CDPdiacylglycerol-serine O-phosphatidyltransferase | CDP-1,2-dianteisoheptadecanoylglycerol (14-methyl-hexadecanoyl, anteiso-C17) + L-serine => CMP + H+ + Phosphatidylserine (14-methyl-hexadecanoyl, anteiso-C17) | cytosol | 2.7.8.8 | pssA [WP_002850161.1] or CFV354_RS07105 | -
anteisoheptadecanoyl-phosphatidylserine decarboxylase | H+ + Phosphatidylserine (14-methyl-hexadecanoyl, anteiso-C17) => CO2 + Phosphatidylethanolamine (14-methyl-hexadecanoyl, anteiso-C17) | cytosol | 4.1.1.65 | GZ985_RS06605 [WP_002850163.1] or WP_002849807.1 or CFV354_RS06050 | -
anteisoheptadecanoyl-glycerol-3-phosphate O-acyltransferase | fa12coa,Anteiso-C17:0 CoA Anteisoheptadecanoyl-CoA + Glycerol 3-phosphate => 1-anteisoheptadecanoyl-sn-glycerol 3-phosphate (14-methyl-hexadecanoyl, anteiso-C17) + CoA | cytosol | 2.3.1.15 | plsY [WP_002848297.1] or (unknown gene and CFV354_RS01505) | -
N-Acyl-L-amino-acid amidohydrolase | N-Acyl-L-amino acid + H2O <=> R total + H+ + L-2-Amino acid | cytosol | - | dapE [WP_002849032.1] | -
6-carboxyhexanoate-CoA ligase | ATP + CoA + Pimelate => AMP + Pimeloyl-CoA + Diphosphate | cytosol | 6.2.1.14 | - | -
Choline dehydrogenase (NADP) | Choline + NADP+ <=> betaine aldehyde + H+ + NADPH | cytosol | - | GZ985_RS01120 [WP_002848271.1] | -
diacylglycerol kinase (n-C12:0) | 1,2-Diacyl-sn-glycerol (didodecanoyl, n-C12:0) + ATP => ADP + H+ + 1,2-didodecanoyl-sn-glycerol 3-phosphate | cytosol | 2.7.1.107 | CFV354_RS09225 or GZ985_RS08465 [WP_002850819.1] | -
CDP-diacylglycerol synthetase (n-C12:0) | CTP + H+ + 1,2-didodecanoyl-sn-glycerol 3-phosphate => CDP-1,2-didodecanoylglycerol + Diphosphate | cytosol | 2.7.7.41 | CFV354_RS01350 or GZ985_RS01050 [WP_002848237.1] | -
Phosphatidylglycerol synthase (n-C12:0) | CDP-1,2-didodecanoylglycerol + Glycerol 3-phosphate => CMP + H+ + Phosphatidylglycerophosphate (didodecanoyl, n-C12:0) | cytosol | 2.7.8.5 | CFV354_RS04220 or pgsA [WP_002849224.1] | -
phosphatidylglycerol phosphate phosphatase (n-C14:0) | H2O + Phosphatidylglycerophosphate (didodecanoyl, n-C12:0) => Phosphatidylglycerol (didodecanoyl, n-C12:0) + phosphate | cytosol | 3.1.3.27 | CFV354_RS02330 or WP_002848603.1 | -
Phosphatidylserine syntase (n-C12:0) | CDP-1,2-didodecanoylglycerol + L-serine => CMP + H+ + phosphatidylserine (didodecanoyl, n-C12:0) | cytosol | 2.7.8.8 | CFV354_RS07105 or pssA [WP_002850161.1] | -
Phosphatidylserine decarboxylase (n-C12:0) | H+ + phosphatidylserine (didodecanoyl, n-C12:0) => CO2 + phosphatidylethanolamine (didodecanoyl, n-C12:0) | cytosol | 4.1.1.65 | CFV354_RS06050 or WP_002849807.1 or GZ985_RS06605 [WP_002850163.1] | -
diacylglycerol kinase (n-C14:0) | 1,2-Diacyl-sn-glycerol (ditetradecanoyl, n-C14:0) + ATP => ADP + H+ + 1,2-ditetradecanoyl-sn-glycerol 3-phosphate | cytosol | 2.7.1.107 | CFV354_RS09225 or GZ985_RS08465 [WP_002850819.1] | -
diacylglycerol kinase (n-C14:1) | 1,2-Diacyl-sn-glycerol (ditetradec-7-enoyl, n-C14:1) + ATP => ADP + H+ + 1,2-ditetradec-7-enoyl-sn-glycerol 3-phosphate | cytosol | 2.7.1.107 | CFV354_RS09225 or GZ985_RS08465 [WP_002850819.1] | -
CDP-diacylglycerol synthetase (n-C14:1) | CTP + H+ + 1,2-ditetradec-7-enoyl-sn-glycerol 3-phosphate => CDP-1,2-ditetradec-7-enoylglycerol + Diphosphate | cytosol | 2.7.7.41 | GZ985_RS01050 [WP_002848237.1] or CFV354_RS01350 | -
Phosphatidylglycerol synthase (n-C14:1) | CDP-1,2-ditetradec-7-enoylglycerol + Glycerol 3-phosphate => CMP + H+ + Phosphatidylglycerophosphate (ditetradec-7-enoyl, n-C14:1) | cytosol | 2.7.8.5 | CFV354_RS04220 or pgsA [WP_002849224.1] | -
phosphatidylglycerol phosphate phosphatase (n-C14:1) | H2O + Phosphatidylglycerophosphate (ditetradec-7-enoyl, n-C14:1) => Phosphatidylglycerol (ditetradec-7-enoyl, n-C14:1) + phosphate | cytosol | 3.1.3.27 | CFV354_RS02330 or WP_002848603.1 | -
Phosphatidylserine syntase (n-C14:1) | CDP-1,2-ditetradec-7-enoylglycerol + L-serine => CMP + H+ + phosphatidylserine (ditetradec-7-enoyl, n-C14:1) | cytosol | 2.7.8.8 | pssA [WP_002850161.1] or CFV354_RS07105 | -
Phosphatidylserine decarboxylase (n-C14:1) | H+ + phosphatidylserine (ditetradec-7-enoyl, n-C14:1) => CO2 + phosphatidylethanolamine (ditetradec-7-enoyl, n-C14:1) | cytosol | 4.1.1.65 | WP_002849807.1 or CFV354_RS06050 or GZ985_RS06605 [WP_002850163.1] | -
diacylglycerol kinase (n-C16:0) | 1,2-Diacyl-sn-glycerol (dihexadecanoyl, n-C16:0) + ATP => ADP + H+ + 1,2-dihexadecanoyl-sn-glycerol 3-phosphate | cytosol | 2.7.1.107 | CFV354_RS09225 or GZ985_RS08465 [WP_002850819.1] | -
diacylglycerol kinase (n-C16:1) | 1,2-Diacyl-sn-glycerol (dihexadec-9-enoyl, n-C16:1) + ATP => ADP + H+ + 1,2-dihexadec-9-enoyl-sn-glycerol 3-phosphate | cytosol | 2.7.1.107 | CFV354_RS09225 or GZ985_RS08465 [WP_002850819.1] | -
CDP-diacylglycerol synthetase (n-C16:1) | CTP + H+ + 1,2-dihexadec-9-enoyl-sn-glycerol 3-phosphate => CDP-1,2-dihexadec-9-enoylglycerol + Diphosphate | cytosol | 2.7.7.41 | GZ985_RS01050 [WP_002848237.1] or CFV354_RS01350 | -
Phosphatidylglycerol synthase (n-C16:1) | CDP-1,2-dihexadec-9-enoylglycerol + Glycerol 3-phosphate => CMP + H+ + Phosphatidylglycerophosphate (dihexadec-9-enoyl, n-C16:1) | cytosol | 2.7.8.5 | pgsA [WP_002849224.1] or CFV354_RS04220 | -
phosphatidylglycerol phosphate phosphatase (n-C16:1) | H2O + Phosphatidylglycerophosphate (dihexadec-9-enoyl, n-C16:1) => Phosphatidylglycerol (dihexadec-9-enoyl, n-C16:1) + phosphate | cytosol | 3.1.3.27 | WP_002848603.1 or CFV354_RS02330 | -
Phosphatidylserine syntase (n-C16:1) | CDP-1,2-dihexadec-9-enoylglycerol + L-serine => CMP + H+ + phosphatidylserine (dihexadec-9-enoyl, n-C16:1) | cytosol | 2.7.8.8 | pssA [WP_002850161.1] or CFV354_RS07105 | -
Phosphatidylserine decarboxylase (n-C16:1) | H+ + phosphatidylserine (dihexadec-9-enoyl, n-C16:1) => CO2 + phosphatidylethanolamine (dihexadec-9enoyl, n-C16:1) | cytosol | 4.1.1.65 | CFV354_RS06050 or WP_002849807.1 or GZ985_RS06605 [WP_002850163.1] | -
diacylglycerol kinase (n-C18:0) | 1,2-Diacyl-sn-glycerol (dioctadecanoyl, n-C18:0) + ATP => ADP + H+ + 1,2-dioctadecanoyl-sn-glycerol 3-phosphate | cytosol | 2.7.1.107 | GZ985_RS08465 [WP_002850819.1] or CFV354_RS09225 | -
diacylglycerol kinase (n-C18:1) | 1,2-Diacyl-sn-glycerol (dioctadec-11-enoyl, n-C18:1) + ATP => ADP + H+ + 1,2-dioctadec-11-enoyl-sn-glycerol 3-phosphate | cytosol | 2.7.1.107 | GZ985_RS08465 [WP_002850819.1] or CFV354_RS09225 | -
CDP-diacylglycerol synthetase (n-C18:1) | CTP + H+ + 1,2-dioctadec-11-enoyl-sn-glycerol 3-phosphate => CDP-1,2-dioctadec-11-enoylglycerol + Diphosphate | cytosol | 2.7.7.41 | GZ985_RS01050 [WP_002848237.1] or CFV354_RS01350 | -
Phosphatidylglycerol synthase (n-C18:1) | CDP-1,2-dioctadec-11-enoylglycerol + Glycerol 3-phosphate => CMP + H+ + Phosphatidylglycerophosphate (dioctadec-11-enoyl, n-C18:1) | cytosol | 2.7.8.5 | CFV354_RS04220 or pgsA [WP_002849224.1] | -
phosphatidylglycerol phosphate phosphatase (n-C18:1) | H2O + Phosphatidylglycerophosphate (dioctadec-11-enoyl, n-C18:1) => Phosphatidylglycerol (dioctadec-11-enoyl, n-C18:1) + phosphate | cytosol | 3.1.3.27 | WP_002848603.1 or CFV354_RS02330 | -
Phosphatidylserine syntase (n-C18:1) | CDP-1,2-dioctadec-11-enoylglycerol + L-serine => CMP + H+ + phosphatidylserine (dioctadec-11-enoyl, n-C18:1) | cytosol | 2.7.8.8 | pssA [WP_002850161.1] or CFV354_RS07105 | -
Phosphatidylserine decarboxylase (n-C18:1) | H+ + phosphatidylserine (dioctadec-11-enoyl, n-C18:1) => CO2 + phosphatidylethanolamine (dioctadec-11-enoyl, n-C18:1) | cytosol | 4.1.1.65 | GZ985_RS06605 [WP_002850163.1] or CFV354_RS06050 or WP_002849807.1 | -
Ethanolamine-Phosphate Cytidylyltransferase | (2-Aminoethyl)phosphonate + CTP + H+ => CMP-2-aminoethylphosphonate + Diphosphate | cytosol | 2.7.7.14 | CFV354_RS07535 | -
glycerol-3-phosphate acyltransferase (C12:0) | Dodecanoyl-ACP (n-C12:0ACP) + Glycerol 3-phosphate => 1-acyl-sn-glycerol 3-phosphate(2-) + acyl carrier protein | cytosol | 2.3.1.15 | plsY [WP_002848297.1] or (CFV354_RS01505 and unknown gene) | -
1-tetradecanoyl-sn-glycerol 3-phosphate O-acyltransferase (n-C12:0) | 1-acyl-sn-glycerol 3-phosphate(2-) + Dodecanoyl-ACP (n-C12:0ACP) => acyl carrier protein + 1,2-didodecanoyl-sn-glycerol 3-phosphate | cytosol | 2.3.1.51 | GZ985_RS04690 [WP_011732014.1] or CFV354_RS05040 | -
glycerol-3-phosphate acyltransferase (C14:0) | Glycerol 3-phosphate + Myristoyl-ACP (n-C14:0ACP) => 1-tetradecanoyl-sn-glycerol 3-phosphate + acyl carrier protein | cytosol | 2.3.1.15 | plsY [WP_002848297.1] or (CFV354_RS01505 and unknown gene) | -
1-tetradecanoyl-sn-glycerol 3-phosphate O-acyltransferase (n-C14:0) | 1-tetradecanoyl-sn-glycerol 3-phosphate + Myristoyl-ACP (n-C14:0ACP) => acyl carrier protein + 1,2-ditetradecanoyl-sn-glycerol 3-phosphate | cytosol | 2.3.1.51 | GZ985_RS04690 [WP_011732014.1] or CFV354_RS05040 | -
glycerol-3-phosphate acyltransferase (C14:1) | Glycerol 3-phosphate + cis-tetradec-7-enoyl-[acyl-carrier protein] (n-C14:1) => 1-tetradec-7-enoyl-sn-glycerol 3-phosphate + acyl carrier protein | cytosol | 2.3.1.15 | plsY [WP_002848297.1] or (CFV354_RS01505 and unknown gene) | -
1-tetradec-7-enoyl-sn-glycerol 3-phosphate O-acyltransferase (n-C14:1) | 1-tetradec-7-enoyl-sn-glycerol 3-phosphate + cis-tetradec-7-enoyl-[acyl-carrier protein] (n-C14:1) => acyl carrier protein + 1,2-ditetradec-7-enoyl-sn-glycerol 3-phosphate | cytosol | 2.3.1.51 | GZ985_RS04690 [WP_011732014.1] or CFV354_RS05040 | -
glycerol-3-phosphate acyltransferase (C16:0) | Glycerol 3-phosphate + Palmitoyl-ACP (n-C16:0ACP) => 1-hexadecanoyl-sn-glycerol 3-phosphate + acyl carrier protein | cytosol | 2.3.1.15 | plsY [WP_002848297.1] or (unknown gene and CFV354_RS01505) | -
1-hexadecanoyl-sn-glycerol 3-phosphate O-acyltransferase (n-C16:0) | 1-hexadecanoyl-sn-glycerol 3-phosphate + Palmitoyl-ACP (n-C16:0ACP) => acyl carrier protein + 1,2-dihexadecanoyl-sn-glycerol 3-phosphate | cytosol | 2.3.1.51 | GZ985_RS04690 [WP_011732014.1] or CFV354_RS05040 | -
glycerol-3-phosphate acyltransferase (C16:1) | Glycerol 3-phosphate + cis-hexadec-9-enoyl-[acyl-carrier protein] (n-C16:1) => 1-hexadec-9-enoyl-sn-glycerol 3-phosphate + acyl carrier protein | cytosol | 2.3.1.15 | plsY [WP_002848297.1] or (unknown gene and CFV354_RS01505) | -
1-hexadec-7-enoyl-sn-glycerol 3-phosphate O-acyltransferase (n-C16:1) | 1-hexadec-9-enoyl-sn-glycerol 3-phosphate + cis-hexadec-9-enoyl-[acyl-carrier protein] (n-C16:1) => acyl carrier protein + 1,2-dihexadec-9-enoyl-sn-glycerol 3-phosphate | cytosol | 2.3.1.51 | GZ985_RS04690 [WP_011732014.1] or CFV354_RS05040 | -
glycerol-3-phosphate acyltransferase (C18:0) | Glycerol 3-phosphate + Octadecanoyl-ACP (n-C18:0ACP) => 1-octadecanoyl-sn-glycerol 3-phosphate + acyl carrier protein | cytosol | 2.3.1.15 | plsY [WP_002848297.1] or (CFV354_RS01505 and unknown gene) | -
1-octadecanoyl-sn-glycerol 3-phosphate O-acyltransferase (n-C18:0) | 1-octadecanoyl-sn-glycerol 3-phosphate + Octadecanoyl-ACP (n-C18:0ACP) => acyl carrier protein + 1,2-dioctadecanoyl-sn-glycerol 3-phosphate | cytosol | 2.3.1.51 | GZ985_RS04690 [WP_011732014.1] or CFV354_RS05040 | -
glycerol-3-phosphate acyltransferase (C18:1) | Glycerol 3-phosphate + cis-octadec-11-enoyl-[acyl-carrier protein] (n-C18:1) => 1-octadec-11-enoyl-sn-glycerol 3-phosphate + acyl carrier protein | cytosol | 2.3.1.15 | plsY [WP_002848297.1] or (unknown gene and CFV354_RS01505) | -
1-octadec-7-enoyl-sn-glycerol 3-phosphate O-acyltransferase (n-C18:1) | 1-octadec-11-enoyl-sn-glycerol 3-phosphate + cis-octadec-11-enoyl-[acyl-carrier protein] (n-C18:1) => acyl carrier protein + 1,2-dioctadec-11-enoyl-sn-glycerol 3-phosphate | cytosol | 2.3.1.51 | CFV354_RS05040 or GZ985_RS04690 [WP_011732014.1] | -
Glycerol-3-Phosphate Dehydrogenase (NAD) | Glycerol 3-phosphate + NAD+ <=> Dihydroxyacetone phosphate + H+ + NADH | cytosol | 1.1.1.94 | CFV354_RS04190 or CFV354_RS04190 | -
glycerol-3-phosphate dehydrogenase (NADP) | Glycerol 3-phosphate + NADP+ => Dihydroxyacetone phosphate + H+ + NADPH | cytosol | 1.1.1.94 | CFV354_RS04190 or CFV354_RS04190 | -
glycerol-3-phosphate dehydrogenase (ubiquinone-8) | Glycerol 3-phosphate + Ubiquinone-8 => Dihydroxyacetone phosphate + Ubiquinol-8 | cytosol | 1.1.99.5 | WP_002849216.1 | -
glycerol 3 phosphate dehydrogenase FAD irreversible | FAD + Glycerol 3-phosphate => Dihydroxyacetone phosphate + FADH2 | cytosol | - | WP_002849216.1 | -
Phosphatidylcholine:Sterol O-Acyltransferase | cholesterol + Phosphatidylcholine => lysophosphatidylcholine + cholesterol ester | cytosol | 2.3.1.43 | CFV354_RS00745 or WP_002848074.1 | -
Lysolecithin 2,3-acylmutase | 2-Acyl-Sn-Glycero-3-Phosphocholine <=> lysophosphatidylcholine | cytosol | - | glmM [WP_002850809.1] or CFV354_RS00825 or CFV354_RS09190 | -
anteisoheptadecanoyl-Diacylglycerol kinase | 1,2-Dianteisoheptadecanoyl-sn-glycerol + ATP => ADP + H+ + 1,2-dianteisoheptadecanoyl-sn-glycerol 3-phosphate (14-methyl-hexadecanoyl, anteiso-C17) | cytosol | 2.7.1.107 | CFV354_RS09225 or GZ985_RS08465 [WP_002850819.1] | -
anteisopentadecanoyl-Diacylglycerol kinase | 1,2-Dianteisopentadecanoyl-sn-glycerol + ATP => ADP + H+ + 1,2-dianteisopentadecanoyl-sn-glycerol 3-phosphate (12-methyl-tetradecanoyl, anteiso-C15) | cytosol | 2.7.1.107 | CFV354_RS09225 or GZ985_RS08465 [WP_002850819.1] | -
isoheptadecanoyl-Diacylglycerol kinase | 1,2-Diisoheptadecanoyl-sn-glycerol + ATP => ADP + H+ + 1,2-diisoheptadecanoyl-sn-glycerol 3-phosphate (15-methyl-hexadecanoyl, iso-C17) | cytosol | 2.7.1.107 | CFV354_RS09225 or GZ985_RS08465 [WP_002850819.1] | -
isohexadecanoyl-Diacylglycerol kinase | 1,2-Diisohexadecanoyl-sn-glycerol + ATP => ADP + H+ + 1,2-diisohexadecanoyl-sn-glycerol 3-phosphate (14-methyl-pentadecanoyl, iso-C16) | cytosol | 2.7.1.107 | CFV354_RS09225 or GZ985_RS08465 [WP_002850819.1] | -
isopentadecanoyl-Diacylglycerol kinase | 1,2-Diisopentadecanoyl-sn-glycerol + ATP => ADP + H+ + 1,2-diisopentadecanoyl-sn-glycerol 3-phosphate (13-methyl-tetradecanoyl, iso-C15) | cytosol | 2.7.1.107 | GZ985_RS08465 [WP_002850819.1] or CFV354_RS09225 | -
isotetradecanoyl-Diacylglycerol kinase | 1,2-Diisotetradecanoyl-sn-glycerol + ATP => ADP + H+ + 1,2-diisotetradecanoyl-sn-glycerol 3-phosphate (12-methyl-tridecanoyl, iso-C14) | cytosol | 2.7.1.107 | GZ985_RS08465 [WP_002850819.1] or CFV354_RS09225 | -
CTP:N-methylethanolamine-phosphate cytidylyltransferase | N-methylethanolaminium phosphate(1-) + CTP + H+ <=> CDP-N-methylethanolamine + Diphosphate | cytosol | - | CFV354_RS02345 | -
Phosphoethanolamine Cytidyltransferase | CTP + O-phosphonatoethanaminium(1-) + H+ => CDP-ethanolamine(1-) + Diphosphate | cytosol | 2.7.7.14 | CFV354_RS07535 | -

Subsystem: Glycerophospholipid metabolism